Ubiquinone and other terpenoid-quinone biosynthesis in unclassified Niameybacter (metagenomic species pangenome msp_1679)
Subsystem of Gut microbiome atlas model msp_1679, a genome-scale metabolic model of unclassified Niameybacter (metagenomic species pangenome msp_1679). It holds 4 reactions.
The model file names no subsystems; reactions are grouped by the subsystem or pathway that their identifiers have in BiGG, VMH, KEGG or MetaCyc, so a group may be only a fragment of its pathway.

reaction | equation | compartment | EC | gene rule | PMID
rxn00527: L-Tyrosine:2-oxoglutarate aminotransferase | 2-Oxoglutarate + L-Tyrosine ⇌ L-Glutamate + p-hydroxyphenylpyruvate | cytosol | 2.6.1.1, 2.6.1.1, 2.6.1.9, 2.6.1.5, 2.6.1.57, 2.6.1.9 | - | -
rxn01258: Chorismate hydroxymutase | Chorismate ⇌ Isochorismate | cytosol | 5.4.4.2, 5.4.99.6 | - | -
rxn04673 | 1-4-Dihydroxy-2-naphthoate + Phytyl diphosphate → CO2 + PPi + H+ + Demethylphylloquinone | cytosol | 2.5.1.- | - | -
rxn05024 | H+ + Succinylbenzoyl-CoA → H2O + 1,4-Dihydroxy-2-naphthoyl-CoA | cytosol | 4.1.3.36 | - | -